2592067.3 (emmamglass/ProbioticsAndWomensHealth): Riboflavin metabolism
Organism: Tsukamurella asaccharolytica
10 reactions and 16 genes.
The model file names no subsystems; reactions are grouped by the subsystem or pathway that their identifiers have in BiGG, VMH, KEGG or MetaCyc, so a group may be only a fragment of its pathway.
Gene identifiers with a prefix, such as bcl:ABC3962, appear to be sequence matches in KEGG and can belong to other species.

- 5-Amino-6--5-phosphoribitylaminouracil + H2O => Phosphate + 4--1-D-Ribitylamino-5-aminouracil in the cytosol. 5-amino-6-(5-phosphoribitylamino)uracil phosphatase (EC 3.1.3.-, 3.1.3.104), encoded by bcl:ABC3962 or tbh:Tbon_07140 or tro:trd_1663 or erm:EYR00_04730.
- 4--1-D-Ribitylamino-5-aminouracil + 3-4-dihydroxy-2-butanone4-phosphate => 6-7-Dimethyl-8--1-D-ribityllumazine + 2 H2O + Phosphate + H+ in the cytosol. 5-amino-6-(D-ribitylamino)uracil butanedionetransferase (EC 2.5.1.78), encoded by tsm:ASU32_14140 or tsm:ASU32_14145.
- H+ + 2 6-7-Dimethyl-8--1-D-ribityllumazine => Riboflavin + 4--1-D-Ribitylamino-5-aminouracil in the cytosol. 6,7-Dimethyl-8-(1-D-ribityl)lumazine:6,7-dimethyl-8-(1-D-ribityl) (EC 2.5.1.9), encoded by tsm:ASU32_14155.
- ATP + Riboflavin <=> ADP + FMN in the cytosol. ATP:riboflavin 5'-phosphotransferase (EC 2.7.1.26), encoded by clo:HMPREF0868_0253 or sbr:SY1_23010 or tsm:ASU32_09400.
- H2O + FMN => Phosphate + H+ + Riboflavin in the cytosol. Fmn Hydrolase (EC 3.1.3.-, 3.1.3.102, 3.1.3.2), encoded by tbh:Tbon_07140 or tro:trd_1663 or erm:EYR00_04730.
- ATP + FMN => PPi + FAD in the cytosol. ATP:FMN adenylyltransferase (EC 2.7.7.2), encoded by clo:HMPREF0868_0253 or sbr:SY1_23010 or tsm:ASU32_09400.
- D-Ribulose5-phosphate => Formate + H+ + 3-4-dihydroxy-2-butanone4-phosphate in the cytosol. 3,4-Dihydroxy-2-butanone 4-phosphate synthase (EC 4.1.99.12), encoded by tsm:ASU32_14150.
- 3 H2O + GTP => 2,5-Diamino-6-(5'-phosphoribosylamino)-4-pyrimidineone + PPi + Formate + 3 H+ in the cytosol. GTP 7,8-8,9-dihydrolase (diphosphate-forming) (EC 3.5.4.25), encoded by tsm:ASU32_14150 or sgv:B1H19_31135 or arn:CGK93_10245.
- H2O + H+ + 2,5-Diamino-6-(5'-phosphoribosylamino)-4-pyrimidineone => 5-Amino-6--5-phosphoribosylaminouracil + NH3 in the cytosol. 2,5-Diamino-6-hydroxy-4-(5-phosphoribosylamino)-pyrimidine 2-aminohydrolase (EC 3.5.4.26), encoded by tez:BKM78_09610 or tsm:ASU32_14160.
- NADP + 5-Amino-6--5-phosphoribitylaminouracil <=> NADPH + H+ + 5-Amino-6--5-phosphoribosylaminouracil in the cytosol. 5-Amino-6-(5-Phosphoribitylamino)Uracil:Nadp+ 1'-Oxidoreductase (EC 1.1.1.193), encoded by tez:BKM78_09610 or sco:SCO6058 or tsm:ASU32_14160.

Genes: tsm:ASU32_14140, tsm:ASU32_14145, bcl:ABC3962, tbh:Tbon_07140, tro:trd_1663, erm:EYR00_04730, tsm:ASU32_14150, sgv:B1H19_31135, arn:CGK93_10245, tez:BKM78_09610, tsm:ASU32_14160, sco:SCO6058, clo:HMPREF0868_0253, sbr:SY1_23010, tsm:ASU32_09400, tsm:ASU32_14155